A KEGG organism pathway
Organism: Bartonella harrusi (Prokaryotes > Bacteria > Alphaproteobacteria > Bartonella)
The steps and any description are KEGG's general ones. This genome's genes are matched to them by orthology.

[Reaction sequence 1]
1) UMP <=> UDP. ATP + UMP <=> ADP + UDP (R00158, EC 2.7.4.22). Catalysed by uridylate kinase: pyrH (NMK50_02135).
2) UDP <=> UTP. ATP + UDP <=> ADP + UTP (R00156, EC 2.7.4.6). Catalysed by nucleoside-diphosphate kinase: ndk (NMK50_04345).
3) UTP => CTP. ATP + UTP + Ammonia <=> ADP + Orthophosphate + CTP (R00571, EC 6.3.4.2). Catalysed by CTP synthase: NMK50_01855. Alternatively: ATP + UTP + L-Glutamine + H2O <=> ADP + Orthophosphate + CTP + L-Glutamate (R00573, EC 6.3.4.2). Catalysed by CTP synthase: NMK50_01855.
4) CTP <=> CDP. ATP + CDP <=> ADP + CTP (R00570, EC 2.7.4.6). Catalysed by nucleoside-diphosphate kinase: ndk.

[Reaction sequence 2]
1) UDP => dUDP. dUDP + Thioredoxin disulfide + H2O <=> Thioredoxin + UDP (R02018, EC 1.17.4.1). Catalysed by ribonucleoside-diphosphate reductase alpha chain: nrdE (NMK50_00585).
2) dUDP <=> dUTP. ATP + dUDP <=> ADP + dUTP (R02331, EC 2.7.4.6). Catalysed by nucleoside-diphosphate kinase: ndk.
3) dUTP => dUMP. dUTP + H2O <=> dUMP + Diphosphate (R02100, EC 3.6.1.23). Catalysed by dUTP diphosphatase: dut (NMK50_08585).
4) dUMP => dTMP. dUMP + 5,10-Methylenetetrahydrofolate <=> Dihydrofolate + dTMP (R02101, EC 2.1.1.45). Catalysed by thymidylate synthase: NMK50_06505.
5) dTMP => dTDP. ATP + dTMP <=> ADP + dTDP (R02094, EC 2.7.4.9). Catalysed by dTMP kinase: tmk (NMK50_05525).
6) dTDP <=> dTTP. ATP + dTDP <=> ADP + dTTP (R02093, EC 2.7.4.6). Catalysed by nucleoside-diphosphate kinase: ndk.

[Reaction sequence 3]
1) L-Glutamine => Carbamoyl phosphate. 2 ATP + L-Glutamine + HCO3- + H2O <=> 2 ADP + Orthophosphate + L-Glutamate + Carbamoyl phosphate (R00575, EC 6.3.5.5). Catalysed by carbamoyl-phosphate synthase large subunit: carB (NMK50_06800); carbamoyl-phosphate synthase small subunit: carA (NMK50_06785).
2) Carbamoyl phosphate => N-Carbamoyl-L-aspartate. Carbamoyl phosphate + L-Aspartate <=> Orthophosphate + N-Carbamoyl-L-aspartate (R01397, EC 2.1.3.2). Catalysed by aspartate carbamoyltransferase catalytic subunit: NMK50_04785.
3) N-Carbamoyl-L-aspartate <=> (S)-Dihydroorotate. (S)-Dihydroorotate + H2O <=> N-Carbamoyl-L-aspartate (R01993, EC 3.5.2.3). Catalysed by dihydroorotase: NMK50_02555, NMK50_04780.
4) (S)-Dihydroorotate <=> Orotate. (S)-Dihydroorotate + Quinone <=> Orotate + Hydroquinone (R01868, EC 1.3.5.2). Catalysed by dihydroorotate dehydrogenase: NMK50_01670.
5) Orotate + 5-Phospho-alpha-D-ribose 1-diphosphate <=> Orotidine 5'-phosphate. Orotidine 5'-phosphate + Diphosphate <=> Orotate + 5-Phospho-alpha-D-ribose 1-diphosphate (R01870, EC 2.4.2.10). Catalysed by orotate phosphoribosyltransferase: pyrE (NMK50_02500).
6) Orotidine 5'-phosphate => UMP. Orotidine 5'-phosphate <=> UMP + CO2 (R00965, EC 4.1.1.23). Catalysed by orotidine-5'-phosphate decarboxylase: pyrF (NMK50_07800).

[Reaction sequence 4]
1) ADP => dADP. dADP + Thioredoxin disulfide + H2O <=> Thioredoxin + ADP (R02017, EC 1.17.4.1). Catalysed by ribonucleoside-diphosphate reductase alpha chain: nrdE.
2) dADP => dATP. ATP + dADP <=> ADP + dATP (R01137, EC 2.7.4.6). Catalysed by nucleoside-diphosphate kinase: ndk.
3) New starting compound: GDP => dGDP. dGDP + Thioredoxin disulfide + H2O <=> GDP + Thioredoxin (R02019, EC 1.17.4.1). Catalysed by ribonucleoside-diphosphate reductase alpha chain: nrdE.
4) dGDP => dGTP. ATP + dGDP <=> ADP + dGTP (R01857, EC 2.7.4.6). Catalysed by nucleoside-diphosphate kinase: ndk.
5) New starting compound: CDP => dCDP. dCDP + Thioredoxin disulfide + H2O <=> Thioredoxin + CDP (R02024, EC 1.17.4.1). Catalysed by ribonucleoside-diphosphate reductase alpha chain: nrdE.
6) dCDP <=> dCTP. ATP + dCDP <=> ADP + dCTP (R02326, EC 2.7.4.6). Catalysed by nucleoside-diphosphate kinase: ndk.
7) New starting compound: UDP => dUDP. Reaction R02018 (nrdE), as in step 1 of reaction sequence 2.
8) dUDP <=> dUTP. Reaction R02331 (ndk), as in step 2 of reaction sequence 2.

[Further reactions]
  dUMP => dUDP. ATP + dUMP <=> ADP + dUDP (R02098, EC 2.7.4.9). Catalysed by dTMP kinase: tmk.
  dUMP => Deoxyuridine. dUMP + H2O <=> Deoxyuridine + Orthophosphate (R02102, EC 3.1.3.89). Catalysed by 5'-nucleotidase: NMK50_02545.
  dTMP => Thymidine. dTMP + H2O <=> Thymidine + Orthophosphate (R01569, EC 3.1.3.89). Catalysed by 5'-nucleotidase: NMK50_02545.
  dTTP => dTMP. dTTP + H2O <=> dTMP + Diphosphate (R11323, EC 3.6.1.9, 3.6.1.-). Catalysed by nucleoside triphosphate diphosphatase: mazG (NMK50_03920); nucleoside triphosphate pyrophosphatase: NMK50_08125, NMK50_09815.
  UTP => UMP. UTP + H2O <=> UMP + Diphosphate (R00662, EC 3.6.1.9, 3.6.1.-). Catalysed by nucleoside triphosphate diphosphatase: mazG; nucleoside triphosphate pyrophosphatase: NMK50_08125, NMK50_09815.
  CTP => CMP. CTP + H2O <=> CMP + Diphosphate (R00515, EC 3.6.1.9, 3.6.1.-). Catalysed by nucleoside triphosphate diphosphatase: mazG; nucleoside triphosphate pyrophosphatase: NMK50_08125, NMK50_09815.
  CMP <=> CDP. ATP + CMP <=> ADP + CDP (R00512, EC 2.7.4.25). Catalysed by CMP/dCMP kinase: cmk (NMK50_10280).
  dCMP => Deoxycytidine. dCMP + H2O <=> Deoxycytidine + Orthophosphate (R01664, EC 3.1.3.89). Catalysed by 5'-nucleotidase: NMK50_02545.
  dCMP <=> dCDP. ATP + dCMP <=> ADP + dCDP (R01665, EC 2.7.4.25). Catalysed by CMP/dCMP kinase: cmk.
  2'-Deoxy-5-hydroxymethylcytidine-5'-diphosphate => 2'-Deoxy-5-hydroxymethylcytidine-5'-triphosphate. 2'-Deoxy-5-hydroxymethylcytidine-5'-diphosphate + ATP <=> 2'-Deoxy-5-hydroxymethylcytidine-5'-triphosphate + ADP (R00139, EC 2.7.4.6). Catalysed by nucleoside-diphosphate kinase: ndk.
  dCTP => dUTP. dCTP + H2O <=> dUTP + Ammonia (R02325, EC 3.5.4.13). Catalysed by dCTP deaminase: NMK50_01180.
  2',3'-Cyclic UMP => 3'-UMP. 2',3'-Cyclic UMP + H2O <=> 3'-UMP (R03538, EC 3.1.4.16). Catalysed by 2',3'-cyclic-nucleotide 2'-phosphodiesterase: NMK50_08235.
  2',3'-Cyclic CMP => 3'-CMP. 2',3'-Cyclic CMP + H2O <=> 3'-CMP (R03929, EC 3.1.4.16). Catalysed by 2',3'-cyclic-nucleotide 2'-phosphodiesterase: NMK50_08235.

[Compounds on the reference map, across all species]
UDP; DNA; RNA; CMP; CTP; L-Glutamine; UTP; Urea; beta-Alanine; UMP; Uracil; CDP; 5-Phospho-alpha-D-ribose 1-diphosphate; Carbamoyl phosphate; Thymine; Thymidine; 3-Oxopropanoate; dCMP; Orotate; Uridine; (S)-Dihydroorotate; dTDP; dTMP; dUMP; Cytosine; Malonate; 5,6-Dihydrouracil; N-Carbamoyl-L-aspartate; dCTP; dTTP; dUTP; Cytidine; Deoxyuridine; 2-Deoxy-D-ribose 1-phosphate; dCDP; Barbiturate; Deoxycytidine; 3',5'-Cyclic CMP; 3-Hydroxypropanoate; Orotidine 5'-phosphate; Pseudouridine 5'-phosphate; (R)-3-Amino-2-methylpropanoate; dUDP; 3'-UMP; Carbamate; Pseudouridine; Methylmalonate; 2',3'-Cyclic CMP; 2',3'-Cyclic UMP; 5-Methylcytosine; 3-Ureidopropionate; 5-Hydroxymethyldeoxycytidylate; 5-Methylbarbiturate; 3'-CMP; P1,P4-Bis(5'-uridyl) tetraphosphate; 2'-Deoxy-5-hydroxymethylcytidine-5'-diphosphate; 2'-Deoxy-5-hydroxymethylcytidine-5'-triphosphate; 3-Oxo-3-ureidopropanoate; (Z)-3-Ureidoacrylate peracid; (Z)-3-Peroxyaminoacrylate; Aminoacrylate; Ureidoacrylate; 3-Oxo-3-ureidoisobutyrate; (R)-5,6-Dihydrothymine; (R)-3-Ureidoisobutyrate; 3',5'-Cyclic UMP

The pathway described above: Pyrimidine metabolism - Bartonella harrusi
KEGG pathway bhar00240
Class: Metabolism > Nucleotide metabolism

[Modules complete in this genome]
  Pyrimidine ribonucleotide biosynthesis, UMP => UDP/UTP,CDP/CTP (M00052)

[Related pathways]
  Pentose phosphate pathway; Arginine biosynthesis; Alanine, aspartate and glutamate metabolism; Valine, leucine and isoleucine degradation; beta-Alanine metabolism
